Purine nucleoside salvage in Pseudomonas savastanoi pv. phaseolicola 1448A

Class: Purine metabolism. Proteins placed by automatic annotation (unreviewed entries).

Member: S-methyl-5'-thioinosine phosphorylase (EC 2.4.2.44). Genes: mtaP (PSPPH_3200, Q48GX3)
  S-methyl-5'-thioinosine + phosphate = 5-(methylsulfanyl)-alpha-D-ribose 1-phosphate + hypoxanthine [RHEA:30643]
